Organism: Saccharum spontaneum
Source: MapMan bin assignment (PLAZA 5.0)

Genes assigned to this bin (2):
- Sspon.05G0017770-1A
- Sspon.05G0017770-3C

MapMan bin: Cell cycle organisation > DNA replication > elongation > DNA polymerase delta complex > component POLD1
Identifier: 13.2.3.2.1
Parent bin: Cell cycle organisation > DNA replication > elongation > DNA polymerase delta complex
